EMBL GEMs Flaviramulus basaltis DSM 18180: Aromatic Compounds Degradation, B Ketoadipate pathway
Organism: Flaviramulus basaltis DSM 18180
4 reactions and 1 gene.
The model file names no subsystems; reactions are grouped by the subsystem or pathway that their identifiers have in BiGG, VMH, KEGG or MetaCyc, so a group may be only a fragment of its pathway.

reaction | equation | compartment | EC | gene rule | PMID
Dehydroshikimate dehydratase | 3-Dehydroshikimate -> H2O + 3,4-Dihydroxybenzoate | cytosol | 4.2.1.118 | - | -
Protocatechuate 3 4 dioxygenase | O2 + 3,4-Dihydroxybenzoate -> 2 H+ + Cis,cis-Butadiene-1,2,4-tricarboxylate | cytosol | 1.13.11.3 | - | -
MUCCY kt | H+ + Cis,cis-Butadiene-1,2,4-tricarboxylate -> 4-Carboxymuconolactone | cytosol | 5.5.1.2 | - | -
3-oxoadipate enol-lactone hydrolase | H2O + 5-Oxo-4,5-dihydrofuran-2-acetate -> H+ + 3-Oxoadipate | cytosol | 3.1.1.24 | WP_072400190.1 | -